Organism: Mus musculus

Inferred computationally, by protein orthology, from the curated human pathway; names of forms and residue numbers follow that pathway's proteins.

Steps in order:

(1) a long-chain fatty acid(out) = a long-chain fatty acid(in)
Inputs: LCFA(-) [extracellular region]
Outputs: LCFA(-) [cytosol]
Catalysed by: 4xPalmC-CD36 [plasma membrane], long-chain fatty acid transmembrane transporter activity (EC 7.6.2.4)
Where:
  LCFA(-) = long-chain fatty acid anion
  4xPalmC-CD36: with S-palmitoyl-L-cysteine at 3, S-palmitoyl-L-cysteine at 464, S-palmitoyl-L-cysteine at 466, S-palmitoyl-L-cysteine at 7
References, PMID: 15677505
Leads to: step 2

(2) a long-chain fatty acid + ATP + CoA => a long-chain fatty acyl-CoA + AMP + diphosphate
Inputs: ATP + LCFA(-) + CoA-SH
Outputs: AMP + PPi + LCFA-CoA
Compartment: cytosol
Catalysed by: ACSL3,4 [mitochondrial outer membrane], palmitoyl-CoA ligase activity
Where:
  CoA-SH = coenzyme A(4-)
  LCFA-CoA = long-chain fatty acyl-CoA(4-)
  ACSL3,4 = any of ACSL3, ACSL4
References, PMID: 28193492
Leads on, in another pathway, to: CPT1A transfers PALM to CAR; CPT1B transfers PALM to CAR

Participating genes (3): Acsl3, Acsl4, Cd36

Pathway: Intracellular metabolism of fatty acids regulates insulin secretion
Reactome R-MMU-434313; GO: fatty acid metabolic process (GO:0006631)

Parent pathway: Free fatty acids regulate insulin secretion

References, PMID: 15677505, 28193492, 29565831